Chromatin organisation > post-translational histone modification > histone acetylation > NuA4 histone acetyltransferase complex > Piccolo module > acetyltransferase component HAM
Spirodela polyrhiza, MapMan bin assignment (MapMan store resource 545)

Identifier: 12.3.2.1.1.3
Parent bin: Chromatin organisation > post-translational histone modification > histone acetylation > NuA4 histone acetyltransferase complex > Piccolo module

Genes assigned to this bin (1):
- spipo2g0039800
